Organism: Ostreococcus lucimarinus
Source: MapMan bin assignment (Mercator4 X4, Ensembl Plants 39)

TORC complex (3):
OSTLU_19336, OSTLU_32128, OSTLU_41144

MRF protein translation regulator (1):
- OSTLU_31696 (hypothetical protein)

MapMan bin: Multi-process regulation > TOR signalling pathway
Identifier: 27.2
Parent bin: Multi-process regulation
Child terms with annotated genes: Multi-process regulation > TOR signalling pathway > TORC complex (3); Multi-process regulation > TOR signalling pathway > MRF TOR-dependent protein translation regulator (1)
